Three M Syndrome 2
Mus musculus, Rat Genome Database disease ontology annotations

3M syndrome-2 (3M2) is characterized by low birth weight and short stature, relative macrocephaly, lumbar hyperlordosis, and prominent heels. Dysmorphic facial features include triangular face with frontal bossing and midface hypoplasia, anteverted nares with fleshy nasal tip, and full fleshy lips. 3M2 is caused by homozygous or compound heterozygous mutation in the OBSL1 gene on chromosome 2q35. (OMIM)

Identifier: DOID:9006598
Synonyms: 3M2; 3M SYNDROME 2; OBSL1-RELATED CONDITION; OBSL1-RELATED DISORDERS
Parent terms: is a 3-M syndrome
Evidence codes: ISO sequence orthology

Genes annotated directly (1):
- Obsl1 (obscurin-like 1): ISO from CTD; ISO from OMIM; ISO from ClinVar PMID:16199547; 1 more
